AGORA2 Bifidobacterium asteroides DSM 20089: Urea cycle
Organism: Bifidobacterium asteroides DSM 20089
5 reactions and 3 genes.

1. N-acetylglutamate synthase, EC 2.3.1.1
   Acetyl-CoA + L-glutamate => N-acetyl-L-glutamate(2-) + CoA + H+  (cytosol)
   Genes: argJ

2. N-acetyl-g-glutamyl-phosphate reductase, EC 1.2.1.38
   2-acetamido-5-oxopentanoate + NADP+ + phosphate <=> N-acetyl-L-gamma-glutamyl phosphate(3-) + H+ + NADPH  (cytosol)
   Genes: argC

3. L-Glutamate 5-Semialdehyde Dehydratase (Spontaneous)
   L-Glutamate 5-semialdehyde => 1-Pyrroline-5-carboxylate + H2O + H+  (cytosol)

4. ornithine carbamoyltransferase, EC 2.1.3.3
   Carbamoyl phosphate + Ornithine <=> L-citrulline + H+ + phosphate  (cytosol)
   Genes: argF

5. Ornithine Decarboxylase, EC 4.1.1.17
   H+ + Ornithine => CO2 + Putrescine  (cytosol)

Genes: argJ, argC, argF